XMP biosynthesis via de novo pathway in Alkalicoccobacillus porphyridii

Class: Purine metabolism. Proteins placed by automatic annotation (unreviewed entries).

Sub-pathway: XMP from IMP
Step 1 of 1: IMP dehydrogenase (EC 1.1.1.205). Genes: guaB (FN960_20385, A0A553ZT67)
  IMP + NAD(+) + H2O = XMP + NADH + H(+) [RHEA:11708]
